MapMan bin: Solute transport > primary active transport > ABC superfamily > ABC1 family > subfamily ABCD transporter
Species: Carica papaya
Database: MapMan bin assignment (PLAZA 5.0)
Identifier: 24.1.3.1.3
Parent bin: Solute transport > primary active transport > ABC superfamily > ABC1 family

Genes assigned to this bin (2):
- Cpa.g.sc213.16
- Cpa.g.sc230.3
